One subsystem of Aliivibrio_sp__A17_bc61__testmultiplegenomes_RAST_fbamodel_SEED_model (TheMEMOLab/SalmonMicrobialGenomeAtlas_SMGA), a genome-scale metabolic model of Aliivibrio sp.: 23 reactions and 16 genes.
The model file names no subsystems; reactions are grouped by the subsystem or pathway that their identifiers have in BiGG, VMH, KEGG or MetaCyc, so a group may be only a fragment of its pathway.

1. Uroporphyrinogen I carboxy-lyase, EC 4.1.1.37
   4 H+ + UroporphyrinogenI -> 4 CO2 + CoproporphyrinogenI  (cytosol_0)
   Genes: Aliivibrio_sp._A17_bc61__testmultiplegenomes.RAST.CDS.2151

2. ATP:cob(I)yrinic acid-a,c-diamide Cobeta-adenosyltransferase, EC 2.5.1.17
   ATP + H+ + Cob(I)yrinate diamide -> Triphosphate + Adenosyl cobyrinate diamide  (cytosol_0)
   Genes: Aliivibrio_sp._A17_bc61__testmultiplegenomes.RAST.CDS.3011 or (Aliivibrio_sp._A17_bc61__testmultiplegenomes.RAST.CDS.2905 or Aliivibrio_sp._A17_bc61__testmultiplegenomes.RAST.CDS.1513)

3. adenosylcobyric acid synthase (glutamine-hydrolysing), EC 6.3.5.10
   4 H2O + 4 ATP + 4 L-Glutamine + Adenosyl cobyrinate diamide -> 4 ADP + 4 Phosphate + 4 L-Glutamate + 4 H+ + Adenosylcobyric acid  (cytosol_0)
   Genes: Aliivibrio_sp._A17_bc61__testmultiplegenomes.RAST.CDS.3190 or Aliivibrio_sp._A17_bc61__testmultiplegenomes.RAST.CDS.3191

4. adenosylcobyric acid:(R)-1-aminopropan-2-yl phosphate ligase, EC 6.3.1.10
   ATP + (R)-1-Aminopropan-2-yl phosphate + Adenosylcobyric acid -> ADP + Phosphate + H+ + Adenosyl cobinamide phosphate  (cytosol_0)
   Genes: Aliivibrio_sp._A17_bc61__testmultiplegenomes.RAST.CDS.1881

5. Adenosyl cobinamide phosphate guanyltransferase, EC 2.7.7.62
   GTP + Adenosyl cobinamide phosphate -> PPi + Adenosylcobinamide-GDP + H+  (cytosol_0)
   Genes: unknown gene

6. Adenosylcobalamin 5'-phosphate synthase, EC 2.7.8.26
   alpha-Ribazole + Adenosylcobinamide-GDP -> Calomide + GMP + H+  (cytosol_0)
   Genes: unknown gene

7. adenosylcobyric acid:(R)-1-aminopropan-2-ol ligase (ADP-forming), EC 6.3.1.10
   ATP + 1-Aminopropan-2-ol + Adenosylcobyric acid -> ADP + Phosphate + H+ + Adenosyl cobinamide  (cytosol_0)
   Genes: Aliivibrio_sp._A17_bc61__testmultiplegenomes.RAST.CDS.1881

8. Adenosyl cobinamide kinase, EC 2.7.1.156
   ATP + Adenosyl cobinamide -> ADP + H+ + Adenosyl cobinamide phosphate  (cytosol_0)
   Genes: Aliivibrio_sp._A17_bc61__testmultiplegenomes.RAST.CDS.832

9. rxn04413, EC 2.7.1.156
   GTP + Adenosyl cobinamide -> GDP + H+ + Adenosyl cobinamide phosphate  (cytosol_0)
   Genes: Aliivibrio_sp._A17_bc61__testmultiplegenomes.RAST.CDS.832

10. 5 aminolevulinate hydro lyase adding 5 aminolevulinate and cyclizing porphobilinogen forming, EC 4.2.1.24
   2 5-Aminolevulinate -> 2 H2O + H+ + Porphobilinogen  (cytosol_0)
   Genes: Aliivibrio_sp._A17_bc61__testmultiplegenomes.RAST.CDS.2379

11. porphobilinogen 4 2 carboxyethyl 3 carboxymethylpyrrol 2 ylmethyltransferase hydrolysing, EC 2.5.1.61, 4.3.1.8
   H2O + 4 Porphobilinogen -> 4 NH3 + Hydroxymethylbilane  (cytosol_0)
   Genes: Aliivibrio_sp._A17_bc61__testmultiplegenomes.RAST.CDS.2391

12. Hydroxymethylbilane hydro-lyase(cyclizing), EC 4.2.1.75
   Hydroxymethylbilane <-> H2O + UroporphyrinogenIII  (cytosol_0)
   Genes: Aliivibrio_sp._A17_bc61__testmultiplegenomes.RAST.CDS.2390

13. Uroporphyrinogen-III carboxy-lyase, EC 4.1.1.37
   4 H+ + UroporphyrinogenIII -> 4 CO2 + CoproporphyrinogenIII  (cytosol_0)
   Genes: Aliivibrio_sp._A17_bc61__testmultiplegenomes.RAST.CDS.2151

14. coproporphyrinogen III S adenosyl L methionine oxidoreductasedecarboxylating, EC 1.3.98.3, 1.3.99.22
   2 S-Adenosyl-L-methionine + CoproporphyrinogenIII -> 2 CO2 + 2 L-Methionine + ProtoporphyrinogenIX + 2 5'-Deoxyadenosine  (cytosol_0)
   Genes: Aliivibrio_sp._A17_bc61__testmultiplegenomes.RAST.CDS.2406

15. Coproporphyrinogen:oxygen oxidoreductase(decarboxylating), EC 1.3.3.3
   O2 + 2 H+ + CoproporphyrinogenIII -> 2 H2O + 2 CO2 + ProtoporphyrinogenIX  (cytosol_0)
   Genes: Aliivibrio_sp._A17_bc61__testmultiplegenomes.RAST.CDS.3576

16. S-Adenosyl-L-methionine:uroporphyrin-III C-methyltransferase, EC 1.3.1.76
   NAD + Precorrin 2 <-> NADH + 2 H+ + Sirohydrochlorin  (cytosol_0)
   Genes: Aliivibrio_sp._A17_bc61__testmultiplegenomes.RAST.CDS.1273

17. S-Adenosyl-L-methionine:uroporphyrin-III C-methyltransferase, EC 4.99.1.4
   2 H+ + Siroheme <-> Sirohydrochlorin + Fe2+  (cytosol_0)
   Genes: Aliivibrio_sp._A17_bc61__testmultiplegenomes.RAST.CDS.1273

18. protoheme ferro lyase protoporphyrin forming, EC 4.99.1.1
   Protoporphyrin + Fe2+ <-> Heme + 2 H+  (cytosol_0)
   Genes: Aliivibrio_sp._A17_bc61__testmultiplegenomes.RAST.CDS.446

19. (S)-4-Amino-5-oxopentanoate 4,5-aminomutase, EC 5.4.3.8
   5-Aminolevulinate <-> L-Glutamate1-semialdehyde  (cytosol_0)
   Genes: Aliivibrio_sp._A17_bc61__testmultiplegenomes.RAST.CDS.1888

20. ATP:cobinamide Cobeta-adenosyltransferase, EC 2.5.1.17
   ATP + H+ + Cobinamide -> Triphosphate + Adenosyl cobinamide  (cytosol_0)
   Genes: Aliivibrio_sp._A17_bc61__testmultiplegenomes.RAST.CDS.3011 or (Aliivibrio_sp._A17_bc61__testmultiplegenomes.RAST.CDS.2905 or Aliivibrio_sp._A17_bc61__testmultiplegenomes.RAST.CDS.1513)

21. ATP:cob(I)alamin Co-beta-adenosyltransferase, EC 2.5.1.17
   ATP + Cbl -> Calomide + Triphosphate  (cytosol_0)
   Genes: Aliivibrio_sp._A17_bc61__testmultiplegenomes.RAST.CDS.3011 or (Aliivibrio_sp._A17_bc61__testmultiplegenomes.RAST.CDS.2905 or Aliivibrio_sp._A17_bc61__testmultiplegenomes.RAST.CDS.1513)

22. Nicotinate nucleotide dimethylbenzimidazole phospho D ribosyltransferase, EC 2.4.2.21
   Dimethylbenzimidazole + Nicotinate ribonucleotide -> H+ + Niacin + alpha-Ribazole 5'-phosphate  (cytosol_0)
   Genes: unknown gene

23. alpha-ribazole 5-phosphate phosphatase, EC 3.1.3.73
   H2O + alpha-Ribazole 5'-phosphate -> alpha-Ribazole + Phosphate  (cytosol_0)
   Genes: unknown gene

Genes: Aliivibrio_sp._A17_bc61__testmultiplegenomes.RAST.CDS.446, Aliivibrio_sp._A17_bc61__testmultiplegenomes.RAST.CDS.2151, Aliivibrio_sp._A17_bc61__testmultiplegenomes.RAST.CDS.1881, Aliivibrio_sp._A17_bc61__testmultiplegenomes.RAST.CDS.2391, Aliivibrio_sp._A17_bc61__testmultiplegenomes.RAST.CDS.2390, Aliivibrio_sp._A17_bc61__testmultiplegenomes.RAST.CDS.3011, Aliivibrio_sp._A17_bc61__testmultiplegenomes.RAST.CDS.2905, Aliivibrio_sp._A17_bc61__testmultiplegenomes.RAST.CDS.1513, Aliivibrio_sp._A17_bc61__testmultiplegenomes.RAST.CDS.2379, Aliivibrio_sp._A17_bc61__testmultiplegenomes.RAST.CDS.1273, Aliivibrio_sp._A17_bc61__testmultiplegenomes.RAST.CDS.832, Aliivibrio_sp._A17_bc61__testmultiplegenomes.RAST.CDS.1888, Aliivibrio_sp._A17_bc61__testmultiplegenomes.RAST.CDS.3190, Aliivibrio_sp._A17_bc61__testmultiplegenomes.RAST.CDS.3191, Aliivibrio_sp._A17_bc61__testmultiplegenomes.RAST.CDS.2406, Aliivibrio_sp._A17_bc61__testmultiplegenomes.RAST.CDS.3576

Subsystem: Porphyrin and chlorophyll metabolism